Solute transport > carrier-mediated transport > MFS superfamily > molybdate anion transporter (MOT2)
Micromonas commoda, MapMan bin assignment (PLAZA 5.0)

Identifier: 24.2.2.15
Parent bin: Solute transport > carrier-mediated transport > MFS superfamily

Genes assigned to this bin (2):
- MCO10G369
- MCO15G528
